Inorganic Ion Transport and Metabolism in Eubacterium nodatum ATCC 33099
Subsystem of EMBL GEMs Eubacterium nodatum ATCC 33099, a genome-scale metabolic model of Eubacterium nodatum ATCC 33099. It holds 13 reactions and 9 genes.
The model file names no subsystems; reactions are grouped by the subsystem or pathway that their identifiers have in BiGG, VMH, KEGG or MetaCyc, so a group may be only a fragment of its pathway.

reaction | equation | compartment | EC | gene rule | PMID
Cadmium (+2) transport in via permease (no H+) | Cadmium [periplasm] → Cadmium [cytosol] | several | - | - | -
Chloride transport out via proton antiport (2:1) (periplasm) | H+ [cytosol] + 2 Chloride [periplasm] → 2 Chloride [cytosol] + H+ [periplasm] | several | - | WP_034820336.1 | -
Enterochelin Esterase | Enterochelin + 3 H2O → 3 2,3-dihydroxybenzoylserine + 3 H+ | cytosol | 3.1.1 | - | -
Iron (II) transport via ABC system (periplasm) | ATP [cytosol] + H2O [cytosol] + Fe2+ [periplasm] → ADP [cytosol] + Fe2+ [cytosol] + H+ [cytosol] + Phosphate [cytosol] | several | - | WP_034820213.1 | -
Ferroxidase | 4 Fe2+ + 4 H+ + O2 → 4 Fe3+ + 2 H2O | periplasm | 1.16.3.1 | - | -
Potassium transport in via proton symport (periplasm) | H+ [periplasm] + Potassium [periplasm] → H+ [cytosol] + Potassium [cytosol] | several | - | WP_034821751.1 or (WP_034821751.1 and WP_034821756.1) | -
Magnesium (Mg+2) ABC transporter (ubtake, periplasm) | ATP [cytosol] + H2O [cytosol] + Magnesium [periplasm] → ADP [cytosol] + H+ [cytosol] + Magnesium [cytosol] + Phosphate [cytosol] | several | 3.6.3.2 | WP_034821236.1 | -
Manganese Mn2 transport via ABC system periplasm | ATP [cytosol] + H2O [cytosol] + Mn2+ [periplasm] → ADP [cytosol] + H+ [cytosol] + Mn2+ [cytosol] + Phosphate [cytosol] | several | 3.6.3.35 | WP_034819980.1 and WP_034819983.1 and WP_034819986.1 | -
Ammonia reversible transport (periplasm) | Ammonium [periplasm] ⇌ Ammonium [cytosol] | several | - | none (spontaneous) | -
O2 transport via diffusion (periplasm) | O2 [periplasm] ⇌ O2 [cytosol] | several | - | none (spontaneous) | -
Phosphate reversible transport via symport (periplasm) | H+ [periplasm] + Phosphate [periplasm] ⇌ H+ [cytosol] + Phosphate [cytosol] | several | - | WP_034819436.1 | -
Phosphate transport via ABC system (uptake, periplasm) | ATP [cytosol] + H2O [cytosol] + Phosphate [periplasm] → ADP [cytosol] + H+ [cytosol] + 2 Phosphate [cytosol] | several | 3.6.3.27 | - | -
Zinc (Zn+2) transport via ABC system (periplasm) | ATP [cytosol] + H2O [cytosol] + Zinc [periplasm] → ADP [cytosol] + H+ [cytosol] + Phosphate [cytosol] + Zinc [cytosol] | several | 3.6.3.5 | WP_034819980.1 and WP_034819983.1 and WP_034819986.1 | -